# Beta-FSH
Organism: Equus caballus

Receptors in cell-cell communication lists:
- FSHR (Follicle-stimulating hormone receptor): listed by ConnectomeDB2025; inferred from the human pair; PMID 10395410